A KEGG organism pathway
Organism: Serratia quinivorans (Prokaryotes > Bacteria > Enterobacteria > Serratia)
Derived from the reference map by orthology, which does not show that the pathway is active here.
Only part of this genome's gene assignments is listed here.

Reaction sequence 1 (genes listed for only part of it):
1) Sulfur-carrier protein => Adenylyl-[sulfur-carrier protein]. Sulfur-carrier protein + ATP <=> Adenylyl-[sulfur-carrier protein] + Diphosphate (R07459, EC 2.7.7.73). Catalysed by sulfur carrier protein ThiS adenylyltransferase: E4343_14795.
2) Adenylyl-[sulfur-carrier protein] => Thiocarboxy-[sulfur-carrier protein]. [Enzyme]-S-sulfanylcysteine + Adenylyl-[sulfur-carrier protein] + Reduced acceptor <=> AMP + Thiocarboxy-[sulfur-carrier protein] + [Enzyme]-cysteine + Acceptor (R07461, EC 2.8.1.4). Catalysed by tRNA uracil 4-sulfurtransferase: thiI (E4343_11055).
3) New starting compound: L-Tyrosine => Iminoglycine. L-Tyrosine + S-Adenosyl-L-methionine + Reduced acceptor <=> Iminoglycine + 4-Cresol + 5'-Deoxyadenosine + L-Methionine + Acceptor (R10246, EC 4.1.99.19). Catalysed by 2-iminoacetate synthase: thiH (E4343_14810).
4) 1-Deoxy-D-xylulose 5-phosphate + Iminoglycine + Thiocarboxy-[sulfur-carrier protein] => 2-[(2R,5Z)-2-Carboxy-4-methylthiazol-5(2H)-ylidene]ethyl phosphate. 1-Deoxy-D-xylulose 5-phosphate + Iminoglycine + Thiocarboxy-[sulfur-carrier protein] <=> 2-[(2R,5Z)-2-Carboxy-4-methylthiazol-5(2H)-ylidene]ethyl phosphate + Sulfur-carrier protein + 2 H2O (R10247, EC 2.8.1.10). Catalysed by thiazole synthase: E4343_14805.
5) 2-[(2R,5Z)-2-Carboxy-4-methylthiazol-5(2H)-ylidene]ethyl phosphate => 2-(2-Carboxy-4-methylthiazol-5-yl)ethyl phosphate. Reaction R09977.
6) New starting compound: Aminoimidazole ribotide => 4-Amino-2-methyl-5-(phosphooxymethyl)pyrimidine. Aminoimidazole ribotide + S-Adenosyl-L-methionine <=> 4-Amino-2-methyl-5-(phosphooxymethyl)pyrimidine + 5'-Deoxyadenosine + L-Methionine + Formate + CO (R03472, EC 4.1.99.17). Catalysed by phosphomethylpyrimidine synthase: thiC (E4343_14785).
7) 4-Amino-2-methyl-5-(phosphooxymethyl)pyrimidine => 4-Amino-5-hydroxymethyl-2-methylpyrimidine diphosphate. ATP + 4-Amino-2-methyl-5-(phosphooxymethyl)pyrimidine <=> ADP + 4-Amino-5-hydroxymethyl-2-methylpyrimidine diphosphate (R04509, EC 2.7.4.7). Catalysed by hydroxymethylpyrimidine/phosphomethylpyrimidine kinase: thiD (E4343_22855).
8) 4-Amino-5-hydroxymethyl-2-methylpyrimidine diphosphate + 2-(2-Carboxy-4-methylthiazol-5-yl)ethyl phosphate => Thiamin monophosphate. 4-Amino-5-hydroxymethyl-2-methylpyrimidine diphosphate + 2-(2-Carboxy-4-methylthiazol-5-yl)ethyl phosphate <=> Thiamin monophosphate + Diphosphate + CO2 (R10712, EC 2.5.1.3). Catalysed by thiamine-phosphate pyrophosphorylase: thiE (E4343_14790).
9) Thiamin monophosphate => Thiamin diphosphate. ATP + Thiamin monophosphate <=> ADP + Thiamin diphosphate (R00617, EC 2.7.4.16). Catalysed by thiamine-monophosphate kinase: thiL (E4343_11085).

Reaction sequence 2:
1) 5-(2-Hydroxyethyl)-4-methylthiazole => 4-Methyl-5-(2-phosphooxyethyl)thiazole. ATP + 5-(2-Hydroxyethyl)-4-methylthiazole <=> ADP + 4-Methyl-5-(2-phosphooxyethyl)thiazole (R04448, EC 2.7.1.50). Catalysed by hydroxyethylthiazole kinase: thiM (E4343_22850).
2) New starting compound: 4-Amino-5-hydroxymethyl-2-methylpyrimidine => 4-Amino-2-methyl-5-(phosphooxymethyl)pyrimidine. ATP + 4-Amino-5-hydroxymethyl-2-methylpyrimidine <=> ADP + 4-Amino-2-methyl-5-(phosphooxymethyl)pyrimidine (R03471, EC 2.7.1.49). Catalysed by hydroxymethylpyrimidine/phosphomethylpyrimidine kinase: thiD.
3) 4-Amino-2-methyl-5-(phosphooxymethyl)pyrimidine => 4-Amino-5-hydroxymethyl-2-methylpyrimidine diphosphate. Reaction R04509 (thiD), as in step 7 of reaction sequence 1.
4) 4-Amino-5-hydroxymethyl-2-methylpyrimidine diphosphate + 4-Methyl-5-(2-phosphooxyethyl)thiazole => Thiamin monophosphate. 4-Amino-5-hydroxymethyl-2-methylpyrimidine diphosphate + 4-Methyl-5-(2-phosphooxyethyl)thiazole <=> Diphosphate + Thiamin monophosphate (R03223, EC 2.5.1.3). Catalysed by thiamine-phosphate pyrophosphorylase: thiE.

Further reactions:
  Thiamin monophosphate => Thiamine. Thiamin monophosphate + H2O <=> Thiamine + Orthophosphate (R02135, EC 3.1.3.1, 3.1.3.100). Catalysed by alkaline phosphatase: phoA (E4343_08505); ribosome biogenesis GTPase / thiamine phosphate phosphatase: rsgA (E4343_14565).
  Thiamin diphosphate => Thiamin monophosphate. Thiamin diphosphate + H2O <=> Thiamin monophosphate + Orthophosphate (R00615, EC 3.6.1.-). Catalysed by ribosome biogenesis GTPase / thiamine phosphate phosphatase: rsgA.
  Thiamin diphosphate => Thiamin triphosphate. Thiamin diphosphate + ADP <=> Thiamin triphosphate + AMP (R11319, EC 2.7.4.3). Catalysed by adenylate kinase: E4343_10750.
  Thiamine => 4-Amino-5-hydroxymethyl-2-methylpyrimidine + 5-(2-Hydroxyethyl)-4-methylthiazole. Thiamine + H2O <=> 4-Amino-5-hydroxymethyl-2-methylpyrimidine + 5-(2-Hydroxyethyl)-4-methylthiazole + H+ (R02133, EC 3.5.99.2). Catalysed by thiaminase (transcriptional activator TenA): tenA (E4343_00405).
  Thiamine => Thiamin monophosphate. ATP + Thiamine <=> ADP + Thiamin monophosphate (R02134, EC 2.7.1.89). Catalysed by thiamine kinase: E4343_06540.
  4-Amino-5-aminomethyl-2-methylpyrimidine => 4-Amino-5-hydroxymethyl-2-methylpyrimidine. 4-Amino-5-aminomethyl-2-methylpyrimidine + H2O <=> 4-Amino-5-hydroxymethyl-2-methylpyrimidine + Ammonia (R09993, EC 3.5.99.2). Catalysed by thiaminase (transcriptional activator TenA): tenA.
  D-Glyceraldehyde 3-phosphate + Pyruvate => 1-Deoxy-D-xylulose 5-phosphate. Pyruvate + D-Glyceraldehyde 3-phosphate <=> 1-Deoxy-D-xylulose 5-phosphate + CO2 (R05636, EC 2.2.1.7). Catalysed by 1-deoxy-D-xylulose-5-phosphate synthase: E4343_11070.
  [Enzyme]-cysteine + L-Cysteine => [Enzyme]-S-sulfanylcysteine. [Enzyme]-cysteine + L-Cysteine <=> [Enzyme]-S-sulfanylcysteine + L-Alanine (R07460, EC 2.8.1.7). Catalysed by cysteine desulfurase: E4343_22600.

The pathway described above: Thiamine metabolism - Serratia quinivorans
KEGG pathway squ00730
Class: Metabolism > Metabolism of cofactors and vitamins

Modules complete in this genome:
  Thiamine biosynthesis, prokaryotes, AIR (+ DXP/tyrosine) => TMP/TPP (M00127)
  Thiamine salvage pathway, HMP/HET => TMP (M00899)
